Organism: Prunus persica
Source: PpersicaCyc enzyme list, placed on PMN pathways by enzyme name (computationally predicted pathway/genome database)

Reaction steps:
1. L-fucopyranose + ATP => β-L-fucose 1-phosphate + ADP + H+ (EC 2.7.1.52)
   enzyme: L-fucokinase, encoded by Prupe.2G192700
2. H+ + β-L-fucose 1-phosphate + GTP => GDP-β-L-fucose + diphosphate (EC 2.7.7.30)
   enzyme: GDP-L-fucose pyrophosphorylase, encoded by Prupe.2G192700

Genes (1): Prupe.2G192700

This is the pathway GDP-L-fucose biosynthesis II (from L-fucose)

Identifier: PWY-6
Synonyms: GDP-L-fucose biosynthesis (salvage pathway)
Pathway class: GDP-sugar Biosynthesis
Evidence in the reference record: author statement, experimental
References: PMID 5704313

Summary (from the reference record of this pathway):
General Information: L-Fucose is an important monosaccharide found in a diverse array of organisms. It is a carbohydrate component of bacterial lipopolysaccharides, mammalian and plant glycoproteins (such as the human antigenic glycoproteins or glycolipids of erythrocyte membranes) and various plant cell wall polysaccharides. It is found in xyloglucans and rhamnogalacturonans I and II. Fucosylation is performed by fucosyltransferases which require the activated form GDP-L-fucose (GDP-Fuc) as the donor substrate. The formation of UDP-Fuc occurs via two routes: a) a salvage pathway leading to the formation of UDP-Fuc from free L-fucose (this pathway), and b) a de novo synthesis route from GDP-D-mannose (GDP-L-fucose biosynthesis I (from GDP-D-mannose)). In plants, biosynthesis of GDP-L-fucose is thought to occur mainly through de novo synthesis. The primary role of the sugar salvage pathways is presumed to be in the recycling of sugars derived from the turnover of macromolecules such as polysaccharides, galactolipids and proteoglycans, which have sugar components. Although the presence of GDP-L-fucose pyrophosphorylase activity in sycamore cell cultures and corn roots has been suggested [PMID 5704313, 646802] no enzyme of this pathway have yet been described in plants.
